Pathway: Glycosaminoglycan degradation - Raphanus sativus (radish)
KEGG pathway rsz00531
Organism: Raphanus sativus (radish) (Eukaryotes > Plants > Eudicots > Mustard family)
Projected from a reference pathway through KEGG orthologs, so not all of it need apply to this organism.
Class: Metabolism > Glycan biosynthesis and metabolism

## Keratan sulfate degradation (module M00079, partly present)
Step 1: Keratan sulfate => (Gal)2 (GlcNAc)2 (S)3. Reaction R07805. No gene is listed for this step.
Step 2: (Gal)2 (GlcNAc)2 (S)3 => (Gal)2 (GlcNAc)2 (S)2. Reaction R07806. No gene is listed for this step.
Step 3: (Gal)2 (GlcNAc)2 (S)2 => (Gal)1 (GlcNAc)2 (S)2. G01977 + H2O <=> G13073 + D-Galactose (R07807, EC 3.2.1.23). Catalysed by beta-galactosidase: 108809100, 108854862.
Step 4: (Gal)1 (GlcNAc)2 (S)2 => (Gal)1 (GlcNAc)2 (S)1. Reaction R07808. No gene is listed for this step.
Step 5: (Gal)1 (GlcNAc)2 (S)1 => (Gal)1 (GlcNAc)1 (S)1. G13074 + H2O <=> G01391 + N-Acetyl-D-glucosamine (R07809, EC 3.2.1.52). Catalysed by hexosaminidase: 108814333, 108848233, 108862246.
- Alternative to steps 4-5: (Gal)1 (GlcNAc)2 (S)2 => (Gal)1 (GlcNAc)1 (S)1. G13073 + H2O <=> G01391 + N-Acetyl-D-glucosamine 6-sulfate (R07810, EC 3.2.1.52). Catalysed by hexosaminidase: 108814333, 108848233, 108862246.

## Further reactions
- Heparan sulfate <=> (GlcA)2 (GlcN)1 (GlcNAc)1 (LIdoA)1 (S)4. Heparan sulfate + H2O <=> Heparan sulfate + G13034 (R07811, EC 3.2.1.166). Catalysed by heparanase: 108805374, 108805377, 108818286, 108822215, 108822216, 130498872, 130499783.
- (GlcA)2 (GlcN)1 (GlcNAc)1 (S)2 => (GlcA)2 (GlcNAc)2 (S)2. Acetyl-CoA + G13037 <=> CoA + G13038 (R07815, EC 2.3.1.78). Catalysed by heparan-alpha-glucosaminide N-acetyltransferase: 108805579, 108835754, 108852112.
- (GlcA)2 (GlcNAc)2 (S)2 => (GlcA)2 (GlcNAc)1 (S)2. G13038 + H2O <=> G13039 + N-Acetyl-D-glucosamine (R07816, EC 3.2.1.50). Catalysed by alpha-N-acetylglucosaminidase: 108834197.
